Tetrahydrofolate interconversion in Zalophus californianus

Class: One-carbon metabolism. Proteins placed by automatic annotation (unreviewed entries).

Member: glycine hydroxymethyltransferase (EC 2.1.2.1). Genes: SHMT1 (A0A6J2AVQ6), SHMT2 (A0A6J2D0G7), LOC113914494 (A0A6P9F030)
  (6R)-5,10-methylene-5,6,7,8-tetrahydrofolate + glycine + H2O = (6S)-5,6,7,8-tetrahydrofolate + L-serine [RHEA:15481]
Member: methylenetetrahydrofolate reductase (NADPH) (EC 1.5.1.53); methylenetetrahydrofolate reductase [NAD(P)H] (EC 1.5.1.20). Genes: MTHFR (A0A6J2ELT3)
  (6S)-5-methyl-5,6,7,8-tetrahydrofolate + NADP(+) = (6R)-5,10-methylene-5,6,7,8-tetrahydrofolate + NADPH + H(+) [RHEA:19817]
Member: formate--tetrahydrofolate ligase (EC 6.3.4.3). Genes: MTHFD1L (A0A6J2DPN4)
  (6S)-5,6,7,8-tetrahydrofolate + formate + ATP = (6R)-10-formyltetrahydrofolate + ADP + phosphate [RHEA:20221]
Member: methenyltetrahydrofolate cyclohydrolase (EC 3.5.4.9); formate--tetrahydrofolate ligase (EC 6.3.4.3). Genes: MTHFD1 (A0A6J2B377)
  (6R)-5,10-methenyltetrahydrofolate + H2O = (6R)-10-formyltetrahydrofolate + H(+) [RHEA:23700]
  (6S)-5,6,7,8-tetrahydrofolate + formate + ATP = (6R)-10-formyltetrahydrofolate + ADP + phosphate [RHEA:20221]
Other members. Genes: MTHFD1L (A0A6J2DUJ5), LOC113935598 (A0A6P9FIM4)
